AGORA2 Gemella sanguinis ATCC700632: Respiration
Organism: Gemella sanguinis ATCC700632
9 reactions and 13 genes.
Reactions are grouped by the subsystem they have in other AGORA2 strains.

reaction | equation | compartment | EC | gene rule | PMID
ATP synthase (four protons for one ATP) | ADP [cytoplasm] + 4 H+ [extracellular] + phosphate [cytoplasm] -> ATP [cytoplasm] + H2O [cytoplasm] + 3 H+ [cytoplasm] | several | 3.6.3.14 | g.241224.CDS.647 and unknown gene and g.241224.CDS.627 and unknown genes and g.241224.CDS.906 and unknown gene and g.241224.CDS.780 and g.241224.CDS.71 | -
cytochrome oxidase bd (ubiquinol-8: 2 protons) | 2 H+ [cytoplasm] + 0.5 O2 [cytoplasm] + Ubiquinol-8 [cytoplasm] -> H2O [cytoplasm] + 2 H+ [extracellular] + Ubiquinone-8 [cytoplasm] | several | 1.10.3.14 | (g.241224.CDS.517 and g.241224.CDS.850) or unknown genes and g.241224.CDS.642 and unknown gene and g.241224.CDS.759 and unknown gene) | -
Fe2 NAD oxidoreductase | 2 Fe2+ + H+ + NAD+ <-> 2 Fe3+ + NADH | cytoplasm | - | g.241224.CDS.1624 | -
flavin reductase (NAD) | H+ + NADH + Riboflavin -> NAD+ + Reduced riboflavin | cytoplasm | 1.5.1.36, 1.5.1.41 | g.241224.CDS.72 | -
hydrogenase (ubiquinone-8: 2 protons) | Hydrogen [cytoplasm] + 2 H+ [cytoplasm] + Ubiquinone-8 [cytoplasm] -> 2 H+ [extracellular] + Ubiquinol-8 [cytoplasm] | several | 1.12.99.6 | unknown genes and g.241224.CDS.850 and unknown gene | -
NADH dehydrogenase (ubiquinone-8 ) | H+ + NADH + Ubiquinone-8 -> NAD+ + Ubiquinol-8 | cytoplasm | 1.6.5.3 | g.241224.CDS.1237 or g.241224.CDS.193 | -
NADH dehydrogenase (demethylmenaquinone-8 & 0 protons) | 2-Demethylmenaquinone 8 + H+ + NADH -> 2-Demethylmenaquinol 8 + NAD+ | cytoplasm | 1.6.5.3 | g.241224.CDS.1237 or g.241224.CDS.193 | -
cytochrome oxidase bd (menaquinol-8: 2 protons) | 2 H+ [cytoplasm] + Menaquinol 8 [cytoplasm] + 0.5 O2 [cytoplasm] -> H2O [cytoplasm] + 2 H+ [extracellular] + Menaquinone 8 [cytoplasm] | several | 1.10.3.12 | g.241224.CDS.850 or g.241224.CDS.517 | -
NADH dehydrogenase (menaquinone-8 & 0 protons) | H+ + Menaquinone 8 + NADH -> Menaquinol 8 + NAD+ | cytoplasm | 1.6.5.3 | g.241224.CDS.1237 or g.241224.CDS.193 | -

Genes: g.241224.CDS.647, g.241224.CDS.627, g.241224.CDS.906, g.241224.CDS.780, g.241224.CDS.71, g.241224.CDS.517, g.241224.CDS.850, g.241224.CDS.642, g.241224.CDS.759, g.241224.CDS.1624, g.241224.CDS.72, g.241224.CDS.1237, g.241224.CDS.193